Cytoskeleton organisation > plastid movement > WEB1-PMI2 actin filament reorganisation complex
Beta vulgaris, MapMan bin assignment (PLAZA 5.0)

Identifier: 20.5.7
Parent bin: Cytoskeleton organisation > plastid movement
Child terms with annotated genes: Cytoskeleton organisation > plastid movement > WEB1-PMI2 actin filament reorganisation complex > component WEB1 (1); Cytoskeleton organisation > plastid movement > WEB1-PMI2 actin filament reorganisation complex > component PMI2 (1)

Cytoskeleton organisation > plastid movement > WEB1-PMI2 actin filament reorganisation complex > component WEB1 (1):
EL10Ac4g08165

Cytoskeleton organisation > plastid movement > WEB1-PMI2 actin filament reorganisation complex > component PMI2 (1):
EL10Ac2g04529
